Organism: Mycobacterium numidiamassiliense. Proteins placed by automatic annotation (unreviewed entries).

Sub-pathway: acetyl-CoA from acetate
Step 1 of 2: acetate kinase (EC 2.7.2.1). Genes: ackA (MNAB215_1122, A0A2U3P5A2)
  acetate + ATP = acetyl phosphate + ADP [RHEA:11352]
Step 2 of 2: phosphate acetyltransferase (EC 2.3.1.8). Genes: MNAB215_1123 (A0A2U3P5A0)
  acetyl-CoA + phosphate = acetyl phosphate + CoA [RHEA:19521]

Pathway: acetyl-CoA biosynthesis (metabolic intermediate biosynthesis) in Mycobacterium numidiamassiliense.
